Phosphonate and phosphinate metabolism - Aricia agestis (brown argus)
KEGG pathway aage00440
Organism: Aricia agestis (brown argus) (Eukaryotes > Animals > Insects > Lepidoptera)
Derived from the reference map by orthology, which does not show that the pathway is active here.
Class: Metabolism > Metabolism of other amino acids

## Reactions
- 2-Aminoethylphosphonate => CMP-2-aminoethylphosphonate. CTP + 2-Aminoethylphosphonate <=> Diphosphate + CMP-2-aminoethylphosphonate (R04247, EC 2.7.7.14). Catalysed by ethanolamine-phosphate cytidylyltransferase: Pect (121739312).
- CMP-2-aminoethylphosphonate => Diacylglyceryl-2-aminoethylphosphonate. CMP-2-aminoethylphosphonate + 1,2-Diacyl-sn-glycerol <=> CMP + Diacylglyceryl-2-aminoethylphosphonate (R04920, EC 2.7.8.1). Catalysed by ethanolaminephosphotransferase: 121726527, 121740076; choline/ethanolamine phosphotransferase: bbc (121728769).
- N-Trimethyl-2-aminoethylphosphonate => CMP-N-trimethyl-2-aminoethylphosphonate. CTP + N-Trimethyl-2-aminoethylphosphonate <=> Diphosphate + CMP-N-trimethyl-2-aminoethylphosphonate (R02590, EC 2.7.7.15). Catalysed by choline-phosphate cytidylyltransferase: 121729909.
- CMP-N-trimethyl-2-aminoethylphosphonate => Diacylglyceryl-N-trimethyl-2-aminoethylphosphonate. CMP-N-trimethyl-2-aminoethylphosphonate + 1,2-Diacyl-sn-glycerol <=> CMP + Diacylglyceryl-N-trimethyl-2-aminoethylphosphonate (R04922, EC 2.7.8.2). Catalysed by choline/ethanolamine phosphotransferase: bbc.
